A KEGG organism pathway
Organism: Micromonospora craniellae (Prokaryotes > Bacteria > Actinomycetota > Micromonospora)
Projected from a reference pathway through KEGG orthologs, so not all of it need apply to this organism.

## Reaction sequence 1 (genes listed for only part of it)
1. Acetyl-CoA <=> Malonyl-CoA. ATP + Acetyl-CoA + HCO3- <=> ADP + Orthophosphate + Malonyl-CoA (R00742, EC 6.4.1.2). Catalysed by acetyl-CoA carboxylase, biotin carboxylase subunit: ID554_14000, ID554_26425; acetyl-CoA carboxylase biotin carboxyl carrier protein: ID554_20235; acetyl-CoA/propionyl-CoA/long-chain acyl-CoA carboxylase, biotin carboxylase, biotin carboxyl carrier protein: ID554_08655.
2. Malonyl-CoA => Malonyl-[acyl-carrier protein]. Malonyl-CoA + Acyl-carrier protein <=> CoA + Malonyl-[acyl-carrier protein] (R01626, EC 2.3.1.39). Catalysed by [acyl-carrier-protein] S-malonyltransferase: ID554_22995.
3. From the substrate of step 1: Acetyl-CoA => Acetyl-[acyl-carrier protein]. Reaction R01624. No gene is listed for this step.
4. Acetyl-[acyl-carrier protein] + Malonyl-[acyl-carrier protein] => Acetoacetyl-[acp]. Acetyl-[acyl-carrier protein] + Malonyl-[acyl-carrier protein] <=> Acetoacetyl-[acp] + CO2 + Acyl-carrier protein (R04355, EC 2.3.1.179). Catalysed by 3-oxoacyl-[acyl-carrier-protein] synthase II: fabF (ID554_22980), ID554_27940, ID554_27945, ID554_27950, ID554_27955, ID554_28135, ID554_28145, ID554_28150.
* Alternative to steps 3-4: Acetyl-CoA + Malonyl-[acyl-carrier protein] => Acetoacetyl-[acp]. Acetyl-CoA + Malonyl-[acyl-carrier protein] <=> Acetoacetyl-[acp] + CoA + CO2 (R10707, EC 2.3.1.180). Catalysed by 3-oxoacyl-[acyl-carrier-protein] synthase III: ID554_15910, ID554_22990.

## Further reactions
* Acetoacetyl-[acp] <=> (3R)-3-Hydroxybutanoyl-[acyl-carrier protein]. (3R)-3-Hydroxybutanoyl-[acyl-carrier protein] + NADP+ <=> Acetoacetyl-[acp] + NADPH + H+ (R04533, EC 1.1.1.100). Catalysed by 3-oxoacyl-[acyl-carrier protein] reductase: ID554_09130, ID554_09320, ID554_12175, ID554_14690, fabG (ID554_20560), ID554_24825, fabG (ID554_27920), fabG (ID554_28140).
* (3R)-3-Hydroxybutanoyl-[acyl-carrier protein] <=> But-2-enoyl-[acyl-carrier protein]. (3R)-3-Hydroxybutanoyl-[acyl-carrier protein] <=> But-2-enoyl-[acyl-carrier protein] + H2O (R04428, EC 4.2.1.59). Catalysed by 3-hydroxyacyl-[acyl-carrier-protein] dehydratase: ID554_27930.
* Butyryl-[acp] + Malonyl-[acyl-carrier protein] => 3-Oxohexanoyl-[acp]. Butyryl-[acp] + Malonyl-[acyl-carrier protein] <=> 3-Oxohexanoyl-[acp] + CO2 + Acyl-carrier protein (R04952, EC 2.3.1.179). Catalysed by 3-oxoacyl-[acyl-carrier-protein] synthase II: fabF, ID554_27940, ID554_27945, ID554_27950, ID554_27955, ID554_28135, ID554_28145, ID554_28150.
* 3-Oxohexanoyl-[acp] <=> (3R)-3-Hydroxyhexanoyl-[acyl-carrier protein]. (3R)-3-Hydroxyhexanoyl-[acyl-carrier protein] + NADP+ <=> 3-Oxohexanoyl-[acp] + NADPH + H+ (R04953, EC 1.1.1.100). Catalysed by 3-oxoacyl-[acyl-carrier protein] reductase: ID554_09130, ID554_09320, ID554_12175, ID554_14690, fabG, ID554_24825.
* (3R)-3-Hydroxyhexanoyl-[acyl-carrier protein] <=> trans-Hex-2-enoyl-[acp]. (3R)-3-Hydroxyhexanoyl-[acyl-carrier protein] <=> trans-Hex-2-enoyl-[acp] + H2O (R04954, EC 4.2.1.59). Catalysed by 3-hydroxyacyl-[acyl-carrier-protein] dehydratase: ID554_27930.
* Hexanoyl-[acp] + Malonyl-[acyl-carrier protein] => 3-Oxooctanoyl-[acp]. Hexanoyl-[acp] + Malonyl-[acyl-carrier protein] <=> 3-Oxooctanoyl-[acp] + CO2 + Acyl-carrier protein (R04957, EC 2.3.1.179). Catalysed by 3-oxoacyl-[acyl-carrier-protein] synthase II: fabF, ID554_27940, ID554_27945, ID554_27950, ID554_27955, ID554_28135, ID554_28145, ID554_28150.
* 3-Oxooctanoyl-[acp] <=> (3R)-3-Hydroxyoctanoyl-[acyl-carrier protein]. (3R)-3-Hydroxyoctanoyl-[acyl-carrier protein] + NADP+ <=> 3-Oxooctanoyl-[acp] + NADPH + H+ (R04536, EC 1.1.1.100). Catalysed by 3-oxoacyl-[acyl-carrier protein] reductase: ID554_09130, ID554_09320, ID554_12175, ID554_14690, fabG, ID554_24825.
* (3R)-3-Hydroxyoctanoyl-[acyl-carrier protein] <=> trans-Oct-2-enoyl-[acp]. (3R)-3-Hydroxyoctanoyl-[acyl-carrier protein] <=> trans-Oct-2-enoyl-[acp] + H2O (R04537, EC 4.2.1.59). Catalysed by 3-hydroxyacyl-[acyl-carrier-protein] dehydratase: ID554_27930.
* Octanoyl-[acp] + Malonyl-[acyl-carrier protein] => 3-Oxodecanoyl-[acp]. Octanoyl-[acp] + Malonyl-[acyl-carrier protein] <=> 3-Oxodecanoyl-[acp] + CO2 + Acyl-carrier protein (R04960, EC 2.3.1.179). Catalysed by 3-oxoacyl-[acyl-carrier-protein] synthase II: fabF, ID554_27940, ID554_27945, ID554_27950, ID554_27955, ID554_28135, ID554_28145, ID554_28150.
* 3-Oxodecanoyl-[acp] <=> (3R)-3-Hydroxydecanoyl-[acyl-carrier protein]. (3R)-3-Hydroxydecanoyl-[acyl-carrier protein] + NADP+ <=> 3-Oxodecanoyl-[acp] + NADPH (R04534, EC 1.1.1.100). Catalysed by 3-oxoacyl-[acyl-carrier protein] reductase: ID554_09130, ID554_09320, ID554_12175, ID554_14690, fabG, ID554_24825.
* (3R)-3-Hydroxydecanoyl-[acyl-carrier protein] <=> trans-Dec-2-enoyl-[acp]. (3R)-3-Hydroxydecanoyl-[acyl-carrier protein] <=> trans-Dec-2-enoyl-[acp] + H2O (R04535, EC 4.2.1.59). Catalysed by 3-hydroxyacyl-[acyl-carrier-protein] dehydratase: ID554_27930.
* Decanoyl-[acp] + Malonyl-[acyl-carrier protein] => 3-Oxododecanoyl-[acp]. Decanoyl-[acp] + Malonyl-[acyl-carrier protein] <=> 3-Oxododecanoyl-[acp] + CO2 + Acyl-carrier protein (R04963, EC 2.3.1.179). Catalysed by 3-oxoacyl-[acyl-carrier-protein] synthase II: fabF, ID554_27940, ID554_27945, ID554_27950, ID554_27955, ID554_28135, ID554_28145, ID554_28150.
* 3-Oxododecanoyl-[acp] <=> (3R)-3-Hydroxydodecanoyl-[acyl-carrier protein]. (3R)-3-Hydroxydodecanoyl-[acyl-carrier protein] + NADP+ <=> 3-Oxododecanoyl-[acp] + NADPH + H+ (R04964, EC 1.1.1.100). Catalysed by 3-oxoacyl-[acyl-carrier protein] reductase: ID554_09130, ID554_09320, ID554_12175, ID554_14690, fabG, ID554_24825.
* (3R)-3-Hydroxydodecanoyl-[acyl-carrier protein] <=> trans-Dodec-2-enoyl-[acp]. (3R)-3-Hydroxydodecanoyl-[acyl-carrier protein] <=> trans-Dodec-2-enoyl-[acp] + H2O (R04965, EC 4.2.1.59). Catalysed by 3-hydroxyacyl-[acyl-carrier-protein] dehydratase: ID554_27930.
* Dodecanoyl-[acyl-carrier protein] + Malonyl-[acyl-carrier protein] => 3-Oxotetradecanoyl-[acp]. Dodecanoyl-[acyl-carrier protein] + Malonyl-[acyl-carrier protein] <=> 3-Oxotetradecanoyl-[acp] + CO2 + Acyl-carrier protein (R04726, EC 2.3.1.179). Catalysed by 3-oxoacyl-[acyl-carrier-protein] synthase II: fabF, ID554_27940, ID554_27945, ID554_27950, ID554_27955, ID554_28135, ID554_28145, ID554_28150.
* 3-Oxotetradecanoyl-[acp] <=> (3R)-3-Hydroxytetradecanoyl-[acyl-carrier protein]. (3R)-3-Hydroxytetradecanoyl-[acyl-carrier protein] + NADP+ <=> 3-Oxotetradecanoyl-[acp] + NADPH + H+ (R04566, EC 1.1.1.100). Catalysed by 3-oxoacyl-[acyl-carrier protein] reductase: ID554_09130, ID554_09320, ID554_12175, ID554_14690, fabG, ID554_24825.
* (3R)-3-Hydroxytetradecanoyl-[acyl-carrier protein] <=> trans-Tetradec-2-enoyl-[acp]. (3R)-3-Hydroxytetradecanoyl-[acyl-carrier protein] <=> trans-Tetradec-2-enoyl-[acp] + H2O (R04568, EC 4.2.1.59). Catalysed by 3-hydroxyacyl-[acyl-carrier-protein] dehydratase: ID554_27930.
* Tetradecanoyl-[acp] + Malonyl-[acyl-carrier protein] => 3-Oxohexadecanoyl-[acp]. Tetradecanoyl-[acp] + Malonyl-[acyl-carrier protein] <=> 3-Oxohexadecanoyl-[acp] + CO2 + Acyl-carrier protein (R04968, EC 2.3.1.179). Catalysed by 3-oxoacyl-[acyl-carrier-protein] synthase II: fabF, ID554_27940, ID554_27945, ID554_27950, ID554_27955, ID554_28135, ID554_28145, ID554_28150.
* 3-Oxohexadecanoyl-[acp] <=> (3R)-3-Hydroxypalmitoyl-[acyl-carrier protein]. (3R)-3-Hydroxypalmitoyl-[acyl-carrier protein] + NADP+ <=> 3-Oxohexadecanoyl-[acp] + NADPH + H+ (R04543, EC 1.1.1.100). Catalysed by 3-oxoacyl-[acyl-carrier protein] reductase: ID554_09130, ID554_09320, ID554_12175, ID554_14690, fabG, ID554_24825.
* (3R)-3-Hydroxypalmitoyl-[acyl-carrier protein] <=> trans-Hexadec-2-enoyl-[acp]. (3R)-3-Hydroxypalmitoyl-[acyl-carrier protein] <=> trans-Hexadec-2-enoyl-[acp] + H2O (R04544, EC 4.2.1.59). Catalysed by 3-hydroxyacyl-[acyl-carrier-protein] dehydratase: ID554_27930.
* Hexadecanoic acid => Palmitoyl-CoA. ATP + Hexadecanoic acid + CoA <=> AMP + Palmitoyl-CoA + Diphosphate (R01280, EC 6.2.1.3). Catalysed by long-chain-fatty-acid---CoA ligase: ID554_23590, ID554_24175, ID554_27980, ID554_28380.
* Acyl-[acyl-carrier protein] + Malonyl-[acyl-carrier protein] => 3-Oxoacyl-[acyl-carrier protein]. Acyl-[acyl-carrier protein] + Malonyl-[acyl-carrier protein] <=> 3-Oxoacyl-[acyl-carrier protein] + CO2 + Acyl-carrier protein (R02768, EC 2.3.1.179). Catalysed by 3-oxoacyl-[acyl-carrier-protein] synthase II: fabF, ID554_27940, ID554_27945, ID554_27950, ID554_27955, ID554_28135, ID554_28145, ID554_28150.
* 3-Oxoacyl-[acyl-carrier protein] <=> (3R)-3-Hydroxyacyl-[acyl-carrier protein]. (3R)-3-Hydroxyacyl-[acyl-carrier protein] + NADP+ <=> 3-Oxoacyl-[acyl-carrier protein] + NADPH + H+ (R02767, EC 1.1.1.100). Catalysed by 3-oxoacyl-[acyl-carrier protein] reductase: ID554_09130, ID554_09320, ID554_12175, ID554_14690, fabG, ID554_24825.
* (3R)-3-Hydroxyacyl-[acyl-carrier protein] <=> trans-2,3-Dehydroacyl-[acyl-carrier protein]. (3R)-3-Hydroxyacyl-[acyl-carrier protein] <=> trans-2,3-Dehydroacyl-[acyl-carrier protein] + H2O (R10208, EC 4.2.1.59). Catalysed by 3-hydroxyacyl-[acyl-carrier-protein] dehydratase: ID554_27930.
* Hexadecanoyl-[acp] + Malonyl-[acyl-carrier protein] => 3-Oxostearoyl-[acp]. Hexadecanoyl-[acp] + Malonyl-[acyl-carrier protein] <=> 3-Oxostearoyl-[acp] + Acyl-carrier protein + CO2 (R07762, EC 2.3.1.179). Catalysed by 3-oxoacyl-[acyl-carrier-protein] synthase II: fabF, ID554_27940, ID554_27945, ID554_27950, ID554_27955, ID554_28135, ID554_28145, ID554_28150.
* 3-Oxostearoyl-[acp] <=> (3R)-3-Hydroxyoctadecanoyl-[acyl-carrier protein]. 3-Oxostearoyl-[acp] + NADPH + H+ <=> (3R)-3-Hydroxyoctadecanoyl-[acyl-carrier protein] + NADP+ (R07763, EC 1.1.1.100). Catalysed by 3-oxoacyl-[acyl-carrier protein] reductase: ID554_09130, ID554_09320, ID554_12175, ID554_14690, fabG, ID554_24825.
* (3R)-3-Hydroxyoctadecanoyl-[acyl-carrier protein] <=> (2E)-Octadecenoyl-[acp]. (3R)-3-Hydroxyoctadecanoyl-[acyl-carrier protein] <=> (2E)-Octadecenoyl-[acp] + H2O (R07764, EC 2.3.1.-, 4.2.1.-). Catalysed by 3-hydroxyacyl-[acyl-carrier-protein] dehydratase: ID554_27930.
* Long-chain fatty acid => Long-chain acyl-CoA. ATP + Long-chain fatty acid + CoA <=> AMP + Diphosphate + Long-chain acyl-CoA (R00390, EC 6.2.1.3). Catalysed by long-chain-fatty-acid---CoA ligase: ID554_23590, ID554_24175, ID554_27980, ID554_28380.

## Other genes on the map
* ID554_12140: acyl carrier protein [K02078]
* ID554_12165: acyl carrier protein [K02078]
* ID554_15895: acyl carrier protein [K02078]
* ID554_21225: acyl carrier protein [K02078]
* ID554_22985: acyl carrier protein [K02078]
* ID554_27740: acyl carrier protein [K02078]
* ID554_27890: acyl carrier protein [K02078]
* ID554_27935: acyl carrier protein [K02078]
* ID554_28155: acyl carrier protein [K02078]

Name of this pathway: Fatty acid biosynthesis - Micromonospora craniellae
KEGG pathway mcra00061
Class: Metabolism > Lipid metabolism

## Modules complete in this genome
* beta-Oxidation, acyl-CoA synthesis (M00086)
